One subsystem of KBase model GCF_000470655.1, a genome-scale metabolic model of Halorhabdus tiamatea SARL4B: 4 reactions and 2 genes.
The model file names no subsystems; reactions are grouped by the subsystem or pathway that their identifiers have in BiGG, VMH, KEGG or MetaCyc, so a group may be only a fragment of its pathway.

1. Acetyl-CoA:acetyl-CoA C-acetyltransferase, EC 2.3.1.9
   2 Acetyl-CoA <=> CoA + Acetoacetyl-CoA  (cytosol)
   Genes: HTIA_RS01745
   KEGG R00238

2. (S)-3-Hydroxybutanoyl-CoA hydro-lyase, EC 4.2.1.-, 4.2.1.17, 4.2.1.55
   (S)-3-Hydroxybutyryl-CoA <=> H2O + Crotonyl-CoA  (cytosol)
   Genes: HTIA_RS13765
   KEGG R03026

3. Fatty acid oxidation (double bond on odd num. carbon), peroxisomal
   8 NADH + 9 Acetyl-CoA + 7 H2O2 + 9 H+ => 8 H2O + 8 NAD + 7 O2 + 8 CoA + Octadecenoyl-CoA  (cytosol)

4. Fatty acid oxidation (double bond on odd num. carbon), peroxisomal
   6 NADH + 7 Acetyl-CoA + 5 H2O2 + 7 H+ => 6 H2O + 6 NAD + 5 O2 + 6 CoA + Tetradecenoyl-CoA  (cytosol)

Genes: HTIA_RS01745, HTIA_RS13765

Subsystem: Fatty Acid Degradation